Folate biosynthesis in Flintibacter KGMB00164

Genome GCF_008727735.1 (Clostridia); 4 of 9 orthologous groups present.

- NIF3, GTP cyclohydrolase II (COG0327; EC 3.5.4.16): F3I61_RS06820 (WP_151075782.1, 265 aa)
  GTP + H2O = 7,8-dihydroneopterin 3'-triphosphate + formate + H(+)
- PhoA, Alkaline phosphatase (COG1785; EC 3.1.3.1): F3I61_RS10190 (WP_110440040.1, 516 aa)
  a phosphate monoester + H2O = an alcohol + phosphate
- FolC, Folylpolyglutamate synthase/Dihydrofolate synthase (COG0285; EC 6.3.2.12;EC 6.3.2.17): F3I61_RS11875 (WP_151076374.1, 422 aa)
  7,8-dihydropteroate + L-glutamate + ATP = 7,8-dihydrofolate + ADP + phosphate + H(+); (6S)-5,6,7,8-tetrahydrofolyl-(gamma-L-Glu)(n) + L-glutamate + ATP = (6S)-5,6,7,8-tetrahydrofolyl-(gamma-L-Glu)(n+1) + ADP + phosphate + H(+)
- FolA, Dihydrofolate reductase (COG0262; EC 1.5.1.3): F3I61_RS03550 (WP_151075472.1, 159 aa), F3I61_RS06345 (WP_151075722.1, 176 aa)
  (6S)-5,6,7,8-tetrahydrofolate + NADP(+) = 7,8-dihydrofolate + NADPH + H(+)
Not found in this genome: FolE (COG0302), FolE2 (COG1469), FolB (COG1539), FolK (COG0801), FolP (COG0294)
